Lipid metabolism > glycerolipid biosynthesis > phosphatidylcholine > choline homeostasis > phosphocholine phosphatase
Helianthus annuus, MapMan bin assignment (PLAZA 5.0)

Identifier: 5.2.5.5.1
Parent bin: Lipid metabolism > glycerolipid biosynthesis > phosphatidylcholine > choline homeostasis

Genes assigned to this bin (3):
- HanXRQChr09g0276361
- HanXRQChr03g0060721
- HanXRQChr09g0238151
